Tyrosine metabolism - Tolumonas auensis
KEGG pathway tau00350
Organism: Tolumonas auensis (Prokaryotes > Bacteria > other Gammaproteobacteria > Tolumonas)
The steps and any description are KEGG's general ones. This genome's genes are matched to them by orthology.
Class: Metabolism > Amino acid metabolism

Reactions
* L-Tyrosine <=> 3-(4-Hydroxyphenyl)pyruvate. L-Tyrosine + 2-Oxoglutarate <=> 3-(4-Hydroxyphenyl)pyruvate + L-Glutamate (R00734, EC 2.6.1.57, 2.6.1.9). Catalysed by histidinol-phosphate aminotransferase: Tola_1737; aromatic-amino-acid transaminase: Tola_1467, Tola_1524.
* Succinate semialdehyde => Succinate. Succinate semialdehyde + NAD+ + H2O <=> Succinate + NADH + H+ (R00713, EC 1.2.1.16). Catalysed by succinate-semialdehyde dehydrogenase / glutarate-semialdehyde dehydrogenase: Tola_1107.
* Succinate semialdehyde => Succinate. Succinate semialdehyde + NADP+ + H2O <=> Succinate + NADPH + H+ (R00714, EC 1.2.1.16, 1.2.1.79). Catalysed by succinate-semialdehyde dehydrogenase / glutarate-semialdehyde dehydrogenase: Tola_1107.
* 3,4-Dihydroxyphenylethyleneglycol <=> 3,4-Dihydroxymandelaldehyde. 3,4-Dihydroxyphenylethyleneglycol + NAD+ <=> 3,4-Dihydroxymandelaldehyde + NADH + H+ (R04880, EC 1.1.1.1). Catalysed by S-(hydroxymethyl)glutathione dehydrogenase / alcohol dehydrogenase: Tola_2876; acetaldehyde dehydrogenase / alcohol dehydrogenase: Tola_2176.
